# Starch and sucrose metabolism - Allobaculum sp. Allo2
KEGG pathway allo00500
Organism: Allobaculum sp. Allo2 (Prokaryotes > Bacteria > other Bacillota > Allobaculum)
Projected from a reference pathway through KEGG orthologs, so not all of it need apply to this organism.
Only part of this genome's gene assignments is listed here.
Class: Metabolism > Carbohydrate metabolism

Reactions
  ADP-glucose => Amylose. ADP-glucose + Amylose <=> ADP + Amylose (R02421, EC 2.4.1.21). Catalysed by starch synthase: glgA (KWG61_07475).
  Starch => D-Glucose 1-phosphate. Starch + Orthophosphate <=> Amylose + D-Glucose 1-phosphate (R02111, EC 2.4.1.1). Catalysed by 4-alpha-glucanotransferase: KWG61_02960.
  Cellulose => Cellodextrin. Cellulose + H2O <=> Cellulose + Cellodextrin (R11307, EC 3.2.1.4). Catalysed by endoglucanase: KWG61_12440.
  Cellodextrin <=> Cellobiose (R11308, EC 3.2.1.4). Catalysed by endoglucanase: KWG61_12440.
  Starch <=> Dextrin + Maltose (R02112, EC 3.2.1.1). Catalysed by alpha-amylase: KWG61_10155.
  Maltose => D-Glucose + Amylose. Amylose + n D-Glucose <=> n Maltose (R05196, EC 2.4.1.25). Catalysed by 4-alpha-glucanotransferase: KWG61_02960.
  Maltodextrin => Maltose. Maltodextrin + H2O <=> Maltose (R11262, EC 3.2.1.1). Catalysed by alpha-amylase: KWG61_10155.
  Sucrose => D-Glucose + D-Fructose. Sucrose + H2O <=> D-Fructose + D-Glucose (R00801, EC 3.2.1.26). Catalysed by beta-fructofuranosidase: KWG61_03580.
  Sucrose 6-phosphate => D-Fructose + D-Glucose 6-phosphate. Sucrose 6-phosphate + H2O <=> D-Fructose + D-Glucose 6-phosphate (R03921, EC 3.2.1.26). Catalysed by beta-fructofuranosidase: KWG61_03580.
